Myometrial relaxation and contraction pathways
Equus caballus pathway, WikiPathways WP289
This pathway was inferred from Homo sapiens pathway WP289.gpml (WP289_r137097) with a 95.0% conversion rate.
Classified as: smooth muscle cell; signaling pathway

This pathway illustrates signaling networks implicated in uterine muscle contraction at labor and quiescence throughout gestation (pregnancy). The muscle of the uterus, responsible for contractile activity is the myometrium. Genes in this pathway are either transcribed in myometrial muscle cells or act upon the myometrium to regulate contraction. The left half of this pathway illustrates pathways of myometrial relaxation that are active throughout normal gestation. These signaling events act to suppress coordinated contractions to prevent the early onset of labor at term, largely via activation of the adenylyl-cyclase thrhough G-protein coupled receptors. On the right side of this pathway are signaling components involved in the activation of uterine contractions at labor, in particular, activation of calcium mobilization via Oxytocin mediated binding to the Oxytocin G-protein coupled receptor. Additional genes implicated in this pathway, based on microarray expression profiling of gestation, term and postpartum of term mice are also included (e.g., Guca2b, Rdc1, Edg2) have also been included. For a detailed description of this pathway see: Salomonis et al. 


Proteins on this pathway have targeted assays available via the CPTAC Assay Portal.

Steps of the pathway (the order is not curated; it follows the arrows of the diagram):
1. (GUCA2A, GUCA2B) -> GUCY2E
2. GUCY2E -> Cyclic GMP
3. Cyclic GMP -> Myometrial relaxation (dashed line)
4. ADM -> (GPR182, ACKR3)
5. RLN1 -> (RXFP1, RXFP2)
6. (RXFP1, RXFP2) -> IGFBP (dashed line)
7. IGFBP -> Cell growth (dashed line)
8. CALCA -> CRCP
9. CRH -> CRHR1
10. CRHR1 -> GNAS
11. GNAS -> Gbg
12. GNAS -> Adenylyl cyclases
13. Adenylyl cyclases -> Cyclic AMP
14. Cyclic AMP -> GUCY2E (with CRHR1; dashed line)
15. Cyclic AMP -> GUCY1A1 (dashed line)
16. Cyclic AMP -> Myometrial relaxation (dashed line)
17. Cyclic AMP -> PRKAR2B:PRKACB:PRKAR2A:PRKAR1A:PRKAR1B:PRKACA complex
18. GUCY1A1 -> Cyclic GMP
19. PRKAR2B:PRKACB:PRKAR2A:PRKAR1A:PRKAR1B:PRKACA complex -| MYLK2
20. PRKAR2B:PRKACB:PRKAR2A:PRKAR1A:PRKAR1B:PRKACA complex -> (ATF4, ATF6B, ATF1, ATF5, ATF3, CREB3, ATF2, CREB1)
21. MYLK2 -> MYLK2
22. MYLK2 + ATP -> (MYL4, MYL2) + ADP
23. CORIN -> GUCY2E
24. OXT -> OXTR
25. OXTR -> GNAQ + Gbg (with LPAR1; inhibited by (GRK4, ARRB2, GRK5, GRK6, ARRB1))
26. GNAQ -> Phospholipase-C
27. Phospholipase-C -> IP3 (with Pip2)
28. IP3 -> (ITPR3, ITPR1, ITPR2)
29. (ITPR3, ITPR1, ITPR2) -> Calcium mobilization (dashed line)
30. Calcium mobilization -> PKC
31. Calcium mobilization -> (CALM3, CALM2, CALM1)
32. PKC -| (CNN1, CNN2)
33. PKC -> MAPK (dashed line)
34. MAPK -> CALD1
35. (CALM3, CALM2, CALM1) -> Camk2
36. (CALM3, CALM2, CALM1) -> MYLK2 (inhibited by Camk2)
37. LPA -> LPAR1
38. LPAR1 -| Cyclic AMP (dashed line)
39. Ca2+ -> Calcium influx (promoted by CACNB3)
40. Calcium influx -> PKC
41. Ca2+ -> Calcium influx (promoted by SLC8A1)
42. (RAMP1, RAMP2, CRCP, RAMP3) -> GNAS
43. RXFP2 -> GNAS
44. ACKR3 -> GNAS
45. Na+ -> Na+ (promoted by SLC8A1)
46. RGS -| GNAQ
47. (GRK5, GRK4, ARRB2, GRK6, ARRB1) -| GNAS
48. DGKZ -| DAG (http://www.ncbi.nlm.nih.gov/LocusLink/LocRpt.cgi?l=8525)
49. DAG -> PKC
50. Pip2 -> DAG
51. PKC inhibitor 1 -| PKC
52. (RYR1, ATP2A3, RYR2, GSTO1, RYR3, ATP2A2) -> Calcium mobilization (dashed line)
53. Pge2 -> (PDE4D, PDE4B) (dashed line)
54. (PDE4D, PDE4B) -| Cyclic AMP
55. (NOS1, NOS3) -> NO
56. NO -> Myometrial relaxation (dashed line)
57. PKIB:PKIG:PKIA complex -| PRKAR2B:PRKACB:PRKAR2A:PRKAR1A:PRKAR1B:PRKACA complex
58. MYL4 + ATP -> Myometrial contraction + ADP (inhibited by CALD1, (CNN1, CNN2); with (ACTA2, ACTG1, ACTB, ACTC1, ACTA1))
59. FOS:JUN complex drives transcription or translation of (OXTR, GJA1) (with IL6:IL1B:MAFF complex, SP1:ETS2:NFKB1 complex, GABPB1:GABPA complex)
60. (OXTR, GJA1) -> Myometrial contraction (dashed line)

Also drawn, without a connecting line: CAMK2G:CAMK2D:CAMK2B:CAMK2A complex; PRKCZ:PRKCG:PRKCE:PRKCH:PRKCB:PRKCQ:PRKCA:PRKD1:PRKCD complex; YWHAB:YWHAH:YWHAZ:YWHAE:SFN:YWHAG:YWHAQ complex; PLCG2:PLCD1:PLCG1:PLCB3 complex; RGS1; RGS10; RGS2; RGS11; RGS3; RGS14; RGS4; RGS16; RGS5; RGS17; RGS6; RGS18; RGS7; RGS19; RGS9; RGS20; GNB1; GNGT1; GNG7; IGFBP1; ADCY1; ADCY6; GNB2; GNG2; GNG8; IGFBP2; ADCY2; ADCY7; GNB3; GNG3; GNG11; IGFBP3; ADCY3; ADCY8; GNB4; GNG4; GNG12; IGFBP4; ADCY4; ADCY9; GNB5; GNG5; GNG13; IGFBP5; ADCY5; IGFBP6

Gene products (154): RAMP1, IGFBP6, GNG13, RGS11, PRKCZ, ADCY5, RYR1, ATP2A3, ATF4, PRKAR2B, PRKCG, ADCY2, PRKCE, IGFBP5, GRK4, GNB3, GNG3, PKIB, FOS, GRK5, OXTR, MYLK2, GNG12, RGS2, GNG2, RGS6, JUN, ADCY3, GNG7, PRKACB, ATF6B, ACTA2, RAMP2, GPR182, CALCA, ADCY8, ADCY1, ARRB2, ATF1, NOS1, RGS17, PRKCH, RYR2, RGS18, YWHAB, IL6, GRK6, CRCP, RXFP1, CNN1, YWHAH, CAMK2G, RGS7, MYL4, RGS1, PRKCB, LPAR1, RAMP3, CAMK2D, PRKCQ, NOS3, CALD1, GSTO1, CRH, PRKCA, YWHAZ, CNN2, PRKAR2A, GNB2, GNG11, IGFBP4, RYR3, RGS10, DGKZ, RGS5, ATP2A2, IGFBP2, RGS20, GNAQ, GNB5, YWHAE, OXT, PRKAR1A, RGS9, SFN, ADCY7, ATF5, PLCG2, IL1B, GNG5, ADM, RGS16, ITPR3, PRKD1, ACTG1, GNG8, RXFP2, GNB4, PRKAR1B, RGS19, ACTB, CORIN, GABPB1, PRKCD, SP1, GABPA, ADCY6, GUCA2A, ITPR1, CAMK2B, CRHR1, PDE4D, ETS2, ATF3, ADCY4, PLCD1, RGS4, RGS14, SLC8A1, GUCA2B, ARRB1, GJA1, YWHAG, CACNB3, ACKR3, IGFBP1, PKIG, PDE4B, GNGT1, PKIA, YWHAQ, CREB3, ACTC1, IGFBP3, PLCG1, GNAS, MAFF, PRKACA, CALM3, ATF2, GNG4, CALM2, ADCY9, CALM1, ACTA1, GNB1, MYL2, RGS3, ITPR2, PLCB3, CAMK2A, NFKB1, CREB1, GUCY1A1

Small molecules: ATP, Cyclic AMP, ADP, Cyclic GMP

Diagram labels: Regulators of G-protein signaling (RGS); Activation via CRH and cAMP; PKC; PKC inhibitor 1; Mg2+; Transcription factors; Phospholipase-C; Camk2; Gbg; IGFBP; Adenylyl cyclases; Pi +; Predicted Cxn43; Nucleus; AP-1 complex; Transcriptional regulation; Ets complex; Predicted OT-R
Notes on components:
- ADCY5: There is no SwissProt entry for a full-length sequence in mouse. This EST is from the Affymetrix Murine6500 chip.
- GUCY2E: PMID: 11854458
- ADCY2: There is no SwissProt entry for a full-length sequence in mouse. This EST is from the Affymetrix Murine6500 chip.
- PRKCE: This EST is listed on the Affymetrix Murine6500 chip. The SwissProt entry name is KPCE MOUSE.
- FOS: PMID: 10218980 PMID: 7628395 [
- JUN: PMID: 10218980
- CALCA: CRF HUMAN PMID: 11854458
- NOS1: PMID: 11854458
- RXFP1: PMID: 11809971
- NOS3: PMID: 11854458
- CRH: CRF HUMAN PMID: 11854458
- YWHAZ: PMID: 9861170 PMID: 1317796
- OXTR: Sladek SM, Westerhausen-Larson A, Roberts JM. PMID: 10377025
- RXFP2: PMID: 11809971 LGR8 MOUSE
- ADCY4: There is no SwissProt entry for a full-length sequence in mouse. This EST is from the Affymetrix Murine6500 chip.
- ACKR3: PMID: 10614663
- IGFBP3: Relaxin is a member of the Insulin Growth Factor family of proteins. IGFBP-3 binds IGFII preferentially. (SwissProt).
- MAFF: OMIM: Inoue et al. (1994) demonstrated that the US-2 element in the promoter of the human oxytocin receptor gene (OXTR; 167055) binds specifically nuclear proteins from human myometrium at parturition. Using the US-2 element in a yeast 1-hybrid system to screen a human myometrium cDNA library, Kimura et al. (1999) isolated a full-length cDNA encoding the homolog of chicken MafF. Human MAFF encodes a deduced 164-amino acid protein with a predicted molecular mass of 17.8 kD. Like other small MAF proteins (e.g., MAFG, 602020), it contains an extended leucine zipper structure and lacks an N-terminal transactivating domain. Northern blot analysis showed a strong 2.6-kb signal in mRNA from term myometrium and from kidney, but not from nonpregnant myometrium. The MAFF protein is also preferentially expressed in term myometrium. The authors concluded that MAFF plays a role in OXTR gene upregulation at term.
- NFKB1: Localization of regulatory protein binding sites in the proximal region of human myometrial connexin 43 gene. Echetebu CO, Ali M, Izban MG, MacKay L, Garfield RE. PMID: 10421804
- GUCY1A1: PMID: 11854458
References:
- Aggelidou E et al. (2002) Up-regulation of nitric oxide synthase and modulation of the guanylate cyclase activity by corticotropin-releasing hormone but not urocortin II or urocortin III in cultured human pregnant myometrial cells. Proc Natl Acad Sci U S A. PMID 11854458
- Salomonis N et al. (2005) Identifying genetic networks underlying myometrial transition to labor. Genome Biol. PMID 15693941
- Méhats C et al. (2001) Is up-regulation of phosphodiesterase 4 activity by PGE2 involved in the desensitization of beta-mimetics in late pregnancy human myometrium? J Clin Endocrinol Metab. PMID 11701706